Pathway: Various types of N-glycan biosynthesis - Strongylocentrotus purpuratus (purple sea urchin)
KEGG pathway spu00513
Organism: Strongylocentrotus purpuratus (purple sea urchin) (Eukaryotes > Animals > other Deuterostomes > Echinoderms)
Projected from a reference pathway through KEGG orthologs, so not all of it need apply to this organism.
Class: Metabolism > Glycan biosynthesis and metabolism

## Reactions
  (Glc)3 (GlcNAc)2 (Man)9 (PP-Dol)1 + Protein asparagine => Dolichyl diphosphate + (Glc)3 (GlcNAc)2 (Man)9 (Asn)1. Protein asparagine + G00008 <=> Dolichyl diphosphate + G00009 (R05976, EC 2.4.99.18). Catalysed by dolichyl-diphosphooligosaccharide---protein glycosyltransferase: stt3b (581211), stt3a (752085); dolichyl-diphosphooligosaccharide---protein glycosyltransferase subunit 1 (ribophorin I): rpn1 (577281); dolichyl-diphosphooligosaccharide---protein glycosyltransferase subunit 2 (ribophorin II): rpn2 (578649); dolichyl-diphosphooligosaccharide---protein glycosyltransferase subunit DAD1/OST2: dad1 (578220); dolichyl-diphosphooligosaccharide---protein glycosyltransferase subunit DDOST/WBP1: ddost (752704); dolichyl-diphosphooligosaccharide---protein glycosyltransferase subunit MAGT1/TUSC3: 577399; oligosaccharyltransferase complex subunit OSTC: ostc (583491); transmembrane protein 258: tmem258 (100893832); dolichyl-diphosphooligosaccharide--protein glycosyltransferase subunit KCP2: krtcap2 (582112).
  (GlcNAc)2 (Man)9 (Asn)1 => (GlcNAc)2 (Man)8 (Asn)1. H2O + G00011 <=> D-Mannose + G10694 (R06722, EC 3.2.1.209). Catalysed by endoplasmic reticulum Man9GlcNAc2 1,2-alpha-mannosidase: 115919045, 592701.
  (GlcNAc)2 (Man)8 (Asn)1 => (GlcNAc)2 (Man)5 (Asn)1. G10694 + 3 H2O <=> G00012 + 3 D-Mannose (R12479, EC 3.2.1.113). Catalysed by mannosyl-oligosaccharide alpha-1,2-mannosidase: 581367.
  (GlcNAc)2 (Man)5 (Asn)1 => (GlcNAc)3 (Man)5 (Asn)1. UDP-N-acetyl-D-glucosamine + G00012 <=> UDP + G00013 (R05983, EC 2.4.1.101). Catalysed by alpha-1,3-mannosyl-glycoprotein beta-1,2-N-acetylglucosaminyltransferase: mgat1 (594485).
  (GlcNAc)3 (Man)5 (Asn)1 => (GlcNAc)3 (Man)3 (Asn)1. G00013 + 2 H2O <=> G00014 + 2 alpha-D-Mannose (R05984, EC 3.2.1.114). Catalysed by alpha-mannosidase II: 594620.
  (GlcNAc)3 (Man)3 (Asn)1 => (GlcNAc)4 (Man)3 (Asn)1. UDP-N-acetyl-D-glucosamine + G00014 <=> UDP + G00015 (R05985, EC 2.4.1.143). Catalysed by alpha-1,6-mannosyl-glycoprotein beta-1,2-N-acetylglucosaminyltransferase: mgat2 (593053).
  (GlcNAc)4 (Man)3 (Asn)1 => Core fucose. GDP-L-fucose + G00015 <=> GDP + Core fucose (R05988, EC 2.4.1.68). Catalysed by glycoprotein 6-alpha-L-fucosyltransferase: 100889005, 100893980, 115924182, 115927592, 575664, 580837, 586950, fut8 (592434).
  (GlcNAc)4 (Man)3 (Asn)1 => (GlcNAc)4 (Man)3 (Xyl)1 (Asn)1. UDP-D-xylose + G00015 <=> UDP + G00179 (R06016, EC 2.4.2.38). Catalysed by glycoprotein 2-beta-D-xylosyltransferase: 105445658.
  (GlcNAc)4 (Man)3 (Xyl)1 (Asn)1 => (GlcNAc)4 (LFuc)1 (Man)3 (Xyl)1 (Asn)1. GDP-L-fucose + G00179 <=> GDP + G13056 (R09318, EC 2.4.1.214). Catalysed by glycoprotein 3-alpha-L-fucosyltransferase: 100892875, 105437757, 105440751, 105445519, 115922761, 115925446, 115925447, 115925451, 115925452, 115926808, 574917, 579774, 582389, 588755, 753114.
  (GlcNAc)3 (Man)3 (Asn)1 => (GlcNAc)3 (LFuc)1 (Man)3 (Asn)1. GDP-L-fucose + G00014 <=> GDP + G10770 (R09319, EC 2.4.1.68). Catalysed by glycoprotein 6-alpha-L-fucosyltransferase: 100889005, 100893980, 115924182, 115927592, 575664, 580837, 586950, fut8.
  (Gal)1 (GlcNAc)3 (LFuc)1 (Man)3 (Asn)1 => (Gal)1 (GlcNAc)2 (LFuc)1 (Man)3 (Asn)1. G13057 + H2O <=> N-Acetyl-D-glucosamine + G13058 (R09323, EC 3.2.1.52). Catalysed by hexosaminidase: 590469, 752185.
  (Gal)1 (GlcNAc)2 (LFuc)1 (Man)3 (Asn)1 => (Gal)1 (GlcNAc)2 (LFuc)2 (Man)3 (Asn)1. GDP-L-fucose + G13058 <=> GDP + G13059 (R09324, EC 2.4.1.-). Catalysed by alpha-1,3-fucosyltransferase: 100890376.
  (GlcNAc)3 (LFuc)1 (Man)3 (Asn)1 => (GlcNAc)3 (LFuc)2 (Man)3. GDP-L-fucose + G10770 <=> GDP + G05477 (R11318, EC 2.4.1.214). Catalysed by glycoprotein 3-alpha-L-fucosyltransferase: 100892875, 105437757, 105440751, 105445519, 115922761, 115925446, 115925447, 115925451, 115925452, 115926808, 574917, 579774, 582389, 588755, 753114.
  UDP-N-acetyl-D-glucosamine + N-Acetyl-D-glucosaminyldiphosphodolichol <=> UDP + N,N'-Chitobiosyldiphosphodolichol (R05970, EC 2.4.1.141). Catalysed by beta-1,4-N-acetylglucosaminyltransferase: 575376; beta-1,4-N-acetylglucosaminyltransferase: 100887916, 115918979.
  GDP-D-mannose + N,N'-Chitobiosyldiphosphodolichol <=> GDP + G00003 (R05972, EC 2.4.1.142). Catalysed by beta-1,4-mannosyltransferase: 115918808, 587377.
  GDP-D-mannose + G00003 <=> GDP + G00004 (R05973, EC 2.4.1.132). Catalysed by alpha-1,3/alpha-1,6-mannosyltransferase: 115928701, 589943.
  UDP-N-acetyl-D-glucosamine + G00015 <=> UDP + G00020 (R05987, EC 2.4.1.145). Catalysed by alpha-1,3-mannosylglycoprotein beta-1,4-N-acetylglucosaminyltransferase A/B: 115922161, 579015.
  G00005 + GDP-D-mannose <=> G10526 + GDP (R06127, EC 2.4.1.131). Catalysed by alpha-1,2-mannosyltransferase: alg11 (582224).
  G10526 + GDP-D-mannose <=> G00006 + GDP (R06128, EC 2.4.1.131). Catalysed by alpha-1,2-mannosyltransferase: alg11.
  GDP-D-mannose + G00004 <=> GDP + G00005 (R06238, EC 2.4.1.257). Catalysed by alpha-1,3/alpha-1,6-mannosyltransferase: 115928701, 589943.
  Dolichyl phosphate D-mannose + G00006 <=> Dolichyl phosphate + G10595 (R06258, EC 2.4.1.258). Catalysed by alpha-1,3-mannosyltransferase: alg3 (576672).
  Dolichyl phosphate D-mannose + G10596 <=> Dolichyl phosphate + G10597 (R06260, EC 2.4.1.260). Catalysed by alpha-1,6-mannosyltransferase: alg12 (591306).
  Dolichyl phosphate D-mannose + G10597 <=> Dolichyl phosphate + G00007 (R06261, EC 2.4.1.261). Catalysed by alpha-1,2-mannosyltransferase: alg9 (594288).

## Interactions and regulation (reference wiring, genes placed by orthology)
  115919045 [MAN1B]/592701 [MAN1B] is linked to 581367 [MAN1A_C] (relation type not given).
  581367 [MAN1A_C] is linked to mgat1 (relation type not given).
  mgat1 is linked to 594620 [MAN2] (relation type not given).
  594620 [MAN2] is linked to mgat2 (relation type not given).
  mgat2 is linked to 105445658 [XYLT] (relation type not given).
  105445658 [XYLT] is linked to 100892875 [glycoprotein 3-alpha-L-fucosyltransferase] group (100892875 [glycoprotein 3-alpha-L-fucosyltransferase], 105437757 [glycoprotein 3-alpha-L-fucosyltransferase], 105440751 [glycoprotein 3-alpha-L-fucosyltransferase], 105445519 [glycoprotein 3-alpha-L-fucosyltransferase], 115922761 [glycoprotein 3-alpha-L-fucosyltransferase], 115925446 [glycoprotein 3-alpha-L-fucosyltransferase], 115925447 [glycoprotein 3-alpha-L-fucosyltransferase], 115925451 [glycoprotein 3-alpha-L-fucosyltransferase], 115925452 [glycoprotein 3-alpha-L-fucosyltransferase], 115926808 [glycoprotein 3-alpha-L-fucosyltransferase], 574917 [glycoprotein 3-alpha-L-fucosyltransferase], 579774 [glycoprotein 3-alpha-L-fucosyltransferase], 582389 [glycoprotein 3-alpha-L-fucosyltransferase], 588755 [glycoprotein 3-alpha-L-fucosyltransferase], 753114 [glycoprotein 3-alpha-L-fucosyltransferase]) (relation type not given).
  100892875 [glycoprotein 3-alpha-L-fucosyltransferase] group is linked to 594823 [HEXA_B] (relation type not given).

## Other genes on the map
  594823: beta-hexosaminidase subunit alpha isoform X1 [K12373; EC 3.2.1.52]
  105441386: alpha-1,3-mannosyl-glycoprotein 4-beta-N-acetylglucosaminyltransferase B-like [K13748; EC 2.4.1.201, 2.4.1.145]
  mgat4c (580331): alpha-1,3-mannosyl-glycoprotein 4-beta-N-acetylglucosaminyltransferase C [K13748; EC 2.4.1.201, 2.4.1.145]
  754196: CMP-N-acetylneuraminate-beta-1,4-galactoside alpha-2,3-sialyltransferase [K00781; EC 2.4.3.6]
  100890568: carbohydrate sulfotransferase 9 [K09673; EC 2.8.2.-]
  115919054: carbohydrate sulfotransferase 9-like [K09673; EC 2.8.2.-]
  115929338: carbohydrate sulfotransferase 9-like [K09673; EC 2.8.2.-]
  579408: carbohydrate sulfotransferase 10 [K09673; EC 2.8.2.-]

## Compounds on the reference map, across all species
(GlcNAc)2 (Man)9 (Asn)1; (GlcNAc)2 (Man)5 (Asn)1; (GlcNAc)3 (Man)5 (Asn)1; (GlcNAc)3 (Man)3 (Asn)1; (GlcNAc)4 (Man)3 (Asn)1; Core fucose; (Gal)2 (GlcNAc)4 (LFuc)1 (Man)3 (Asn)1; (GlcNAc)4 (Man)3 (Xyl)1 (Asn)1; (GlcNAc)2 (Man)9 (Asn)1; (GlcNAc)3 (LFuc)2 (Man)3; (GlcNAc)2 (LFuc)1 (Man)3 (Xyl)1 (Asn)1; (GlcNAc)2 (Man)8 (Asn)1; (Gal)2 (GlcNAc)4 (LFuc)1 (Man)3 (Neu5Ac)2 (Asn)1; (GlcNAc)3 (LFuc)1 (Man)3 (Asn)1; (GlcNAc)2 (Man)10 (Asn)1; (GlcNAc)2 (LFuc)2 (Man)3 (Asn)1; (GalNAc)2 (GlcNAc)4 (LFuc)1 (Man)3 (Asn)1; (GlcNAc)2 (Man)13 (Asn)1; (GalNAc)2 (GlcNAc)4 (LFuc)1 (Man)3 (S)2 (Asn)1; (Gal)2 (GlcNAc)4 (LFuc)3 (Man)3 (Xyl)1 (Asn)1; (GlcNAc)2 (Man)15 (Asn)1; (GlcNAc)2 (Man)15 (Asn)1; (GlcNAc)2 (Man)19 (Asn)1; (GlcNAc)2 (Man)23 (Asn)1; (GlcNAc)2 (Man)24 (P)1 (Asn)1; (GlcNAc)2 (Man)31 (P)1 (Asn)1; (Gal)2 (GlcNAc)4 (LFuc)1 (Man)3 (Xyl)1 (Asn)1; (GlcNAc)4 (LFuc)1 (Man)3 (Xyl)1 (Asn)1; (Gal)1 (GlcNAc)3 (LFuc)1 (Man)3 (Asn)1; (Gal)1 (GlcNAc)2 (LFuc)1 (Man)3 (Asn)1; (Gal)1 (GlcNAc)2 (LFuc)2 (Man)3 (Asn)1

## Modules complete in this genome
  N-glycosylation by oligosaccharyltransferase (M00072)

## Related pathways
  N-Glycan biosynthesis
